Methylglyoxal degradation in Sedimentitalea arenosa

Class: Secondary metabolite metabolism. Proteins placed by automatic annotation (unreviewed entries).

Sub-pathway: (R)-lactate from methylglyoxal
Step 2 of 2: hydroxyacylglutathione hydrolase (EC 3.1.2.6). Genes: gloB (JF290_11905, A0A8J7J7T6)
  an S-(2-hydroxyacyl)glutathione + H2O = a 2-hydroxy carboxylate + glutathione + H(+) [RHEA:21864]
